A KEGG organism pathway
Organism: Pseudomonas izuensis (Prokaryotes > Bacteria > other Gammaproteobacteria > Pseudomonas)
Projected from a reference pathway through KEGG orthologs, so not all of it need apply to this organism.

[Reactions]
  Acetyl-CoA <=> Acetyl phosphate. Acetyl-CoA + Orthophosphate <=> CoA + Acetyl phosphate (R00230, EC 2.3.1.8). Catalysed by phosphate acetyltransferase: pta (LAB08_R08030).
  L-Glutamate => 2-Oxoglutarate. L-Glutamate + NAD+ + H2O <=> 2-Oxoglutarate + Ammonia + NADH + H+ (R00243, EC 1.4.1.2). Catalysed by glutamate dehydrogenase: LAB08_R31490.
  Taurine => 5-L-Glutamyl-taurine. (5-L-Glutamyl)-peptide + Taurine <=> Peptide + 5-L-Glutamyl-taurine (R01687, EC 2.3.2.2). Catalysed by gamma-glutamyltranspeptidase / glutathione hydrolase: ggt (LAB08_R51620), ggt (LAB08_R39030).
  Taurine => Aminoacetaldehyde + Sulfite. Taurine + 2-Oxoglutarate + Oxygen <=> Sulfite + Aminoacetaldehyde + Succinate + CO2 (R05320, EC 1.14.11.17). Catalysed by taurine dioxygenase: tauD (LAB08_R02220).

This pathway is Taurine and hypotaurine metabolism - Pseudomonas izuensis.
KEGG pathway piz00430
Class: Metabolism > Metabolism of other amino acids
